Organism: Roseburia hominis A2-183. Proteins placed by automatic annotation (unreviewed entries).

Sub-pathway: L-methionine from S-methyl-5-thio-alpha-D-ribose 1-phosphate
Step 1 of 6: S-methyl-5-thioribose-1-phosphate isomerase (EC 5.3.1.23). Genes: mtnA (RHOM_02800, G2T038)
  5-(methylsulfanyl)-alpha-D-ribose 1-phosphate = 5-(methylsulfanyl)-D-ribulose 1-phosphate [RHEA:19989]

Pathway: L-methionine biosynthesis via salvage pathway (amino-acid biosynthesis) in Roseburia hominis A2-183.
